AMP biosynthesis via salvage pathway in Crotalus horridus

Class: Purine metabolism. Proteins placed by automatic annotation (unreviewed entries).

Sub-pathway: AMP from adenine
Step 1 of 1: adenine phosphoribosyltransferase (EC 2.4.2.7). Genes: T1DP08
  AMP + diphosphate = 5-phospho-alpha-D-ribose 1-diphosphate + adenine [RHEA:16609]
